Helicobacter cinaedi T36

Carbohydrate-active enzymes of this genome, by CAZy family (locus or protein name [GenBank protein]).
Taxonomy ID: 213
Lineage: cellular organisms; Bacteria; Pseudomonadati; Campylobacterota; Epsilonproteobacteria; Campylobacterales; Helicobacteraceae; Helicobacter
Glycoside Hydrolases (GH) in 8 proteins; GlycosylTransferases (GT) in 30 proteins; Carbohydrate Esterases (CE) in 1 proteins; Carbohydrate-Binding Modules (CBM) in 1 proteins

GH23 (3): T36_0377 [BDB63930.1]; T36_1022 [BDB64566.1]; T36_2196 (fragment) [BDB65717.1]
GH23+CBM50 (1): T36_1996 [BDB65517.1]
GH25 (1): T36_0713 [BDB64265.1]
GH33 (1): T36_1099 [BDB64642.1]
GH104 (1): T36_0511 [BDB64064.1]
GH108 (1): T36_0229 [BDB63785.1]
GT2 (12): T36_0277 (fragment) [BDB63833.1]; T36_0271 (fragment) [BDB63827.1]; T36_0267 [BDB63823.1]; T36_0269 [BDB63825.1]; T36_0124 (fragment) [BDB63685.1]; T36_0268 [BDB63824.1]; T36_0272 (fragment) [BDB63828.1]; T36_0275 (fragment) [BDB63831.1]; T36_0270 (WlaN) [BDB63826.1]; T36_1887 (fragment) [BDB65410.1]; T36_1886 (fragment) [BDB65409.1]; T36_1696 [BDB65222.1]
GT4 (4): T36_0123 [BDB63684.1]; T36_1427 [BDB64965.1]; T36_2125 [BDB65646.1]; T36_1697 [BDB65223.1]
GT9 (2): T36_0116 [BDB63681.1]; T36_1070 [BDB64613.1]
GT10 (1): T36_0989 (fragment) [BDB64534.1]
GT19 (1): T36_1789 (LpxB) [BDB65313.1]
GT25 (1): T36_0773 [BDB64321.1]
GT28 (1): T36_0174 (MurG) [BDB63734.1]
GT30 (1): T36_0241 [BDB63797.1]
GT51 (2): T36_1854 [BDB65378.1]; T36_0658 [BDB64211.1]
GT82 (1): T36_0791 [BDB64339.1]
GT119 (2): T36_1707 (MrdB) [BDB65231.1]; T36_1251 (FtsW) [BDB64794.1]
GTnc (2): T36_0338 [BDB63891.1]; T36_1869 [BDB65392.1]
CE11 (1): T36_0056 (LpxC) [BDB63621.1]